Terpenoid biosynthesis in Fonsecaea monophora

Class: Secondary metabolite biosynthesis. Proteins placed by automatic annotation (unreviewed entries).

Other members. Genes: AYO21_08566 (A0A177EYX7)
